Galactose metabolism - Betta splendens (Siamese fighting fish)
KEGG pathway bspl00052
Organism: Betta splendens (Siamese fighting fish) (Eukaryotes > Animals > Fishes > other Teleostei)
Projected from a reference pathway through KEGG orthologs, so not all of it need apply to this organism.
Class: Metabolism > Carbohydrate metabolism

[Galactose degradation, Leloir pathway, galactose => alpha-D-glucose-1P (module M00632, complete in this genome)]
1. D-Galactose <=> alpha-D-Galactose (R10619, EC 5.1.3.3). Catalysed by aldose 1-epimerase: galm (114841938).
2. alpha-D-Galactose => alpha-D-Galactose 1-phosphate. ATP + alpha-D-Galactose <=> ADP + alpha-D-Galactose 1-phosphate (R01092, EC 2.7.1.6). Catalysed by galactokinase: galk1 (114845325).
3. alpha-D-Galactose 1-phosphate + UDP-glucose <=> UDP-alpha-D-galactose + D-Glucose 1-phosphate. UDP-glucose + alpha-D-Galactose 1-phosphate <=> D-Glucose 1-phosphate + UDP-alpha-D-galactose (R00955, EC 2.7.7.12). Catalysed by UDPglucose--hexose-1-phosphate uridylyltransferase: galt (114866727).
4. UDP-alpha-D-galactose <=> UDP-glucose. UDP-glucose <=> UDP-alpha-D-galactose (R00291, EC 5.1.3.2). Catalysed by UDP-glucose 4-epimerase: gale (114848112).

[Further reactions]
* D-Galactose <=> Galactitol. D-Galactose + NADH + H+ <=> Galactitol + NAD+ (R01093, EC 1.1.1.21). Catalysed by aldehyde reductase: 114862618, 114862620.
* D-Tagatose 6-phosphate <=> D-Tagatose 1,6-bisphosphate. D-Tagatose 6-phosphate + ATP <=> D-Tagatose 1,6-bisphosphate + ADP (R03236, EC 2.7.1.11). Catalysed by 6-phosphofructokinase 1: 114844164, pfkla (114847376), pfkpa (114853683), pfkmb (114855890), 114859360.
* D-Tagatose 6-phosphate <=> D-Tagatose 1,6-bisphosphate. CTP + D-Tagatose 6-phosphate <=> CDP + D-Tagatose 1,6-bisphosphate (R03237, EC 2.7.1.11). Catalysed by 6-phosphofructokinase 1: 114844164, pfkla, pfkpa, pfkmb, 114859360.
* D-Tagatose 6-phosphate <=> D-Tagatose 1,6-bisphosphate. UTP + D-Tagatose 6-phosphate <=> UDP + D-Tagatose 1,6-bisphosphate (R03238, EC 2.7.1.11). Catalysed by 6-phosphofructokinase 1: 114844164, pfkla, pfkpa, pfkmb, 114859360.
* D-Tagatose 6-phosphate <=> D-Tagatose 1,6-bisphosphate. ITP + D-Tagatose 6-phosphate <=> IDP + D-Tagatose 1,6-bisphosphate (R03239, EC 2.7.1.11). Catalysed by 6-phosphofructokinase 1: 114844164, pfkla, pfkpa, pfkmb, 114859360.
* D-Galactose <=> Galactitol. D-Galactose + NADPH + H+ <=> Galactitol + NADP+ (R01095, EC 1.1.1.21). Catalysed by aldehyde reductase: 114862618, 114862620.
* UDP-alpha-D-galactose => Lactose. UDP-alpha-D-galactose + D-Glucose <=> UDP + Lactose (R00503, EC 2.4.1.22). Catalysed by beta-1,4-galactosyltransferase 1: 114854399, 114864146, 114864147, 114869532; beta-1,4-galactosyltransferase 2: b4galt2 (114843885).
* Lactose => alpha-D-Glucose + D-Galactose. Lactose + H2O <=> alpha-D-Glucose + D-Galactose (R01678, EC 3.2.1.108, 3.2.1.23). Catalysed by lactase-phlorizin hydrolase: 114847775; beta-galactosidase: glb1 (114857560).
* alpha-D-Glucose <=> alpha-D-Glucose 6-phosphate. ATP + alpha-D-Glucose <=> ADP + alpha-D-Glucose 6-phosphate (R01786, EC 2.7.1.1, 2.7.1.2). Catalysed by hexokinase: 114852122, hk1 (114852123), 114861084, hk2 (114862600), 114869451; glucokinase: gck (114862260).
* alpha-D-Glucose 6-phosphate <=> alpha-D-Glucose. alpha-D-Glucose 6-phosphate + H2O <=> alpha-D-Glucose + Orthophosphate (R01788, EC 3.1.3.9). Catalysed by glucose-6-phosphatase: g6pc3 (114845547), g6pc1a.2 (114845857), 114845858, 114860013.
* alpha-D-Galactosyl-(1->3)-1D-myo-inositol <=> D-Galactose + myo-Inositol. alpha-D-Galactosyl-(1->3)-1D-myo-inositol + H2O <=> myo-Inositol + D-Galactose (R01194, EC 3.2.1.22). Catalysed by alpha-galactosidase: gla (114864557).
* Raffinose => Sucrose. Raffinose + H2O <=> D-Galactose + Sucrose (R01103, EC 3.2.1.22). Catalysed by alpha-galactosidase: gla.
* Sucrose => D-Glucose + D-Fructose. Sucrose + H2O <=> D-Fructose + D-Glucose (R00801, EC 3.2.1.20). Catalysed by maltase-glucoamylase: 114867550, 114868619; lysosomal alpha-glucosidase: gaa2 (114856399), gaa (114860462); neutral alpha-glucosidase C: ganc (114848969).
* Melibiose => D-Galactose + D-Glucose. Melibiose + H2O <=> D-Galactose + D-Glucose (R01101, EC 3.2.1.22). Catalysed by alpha-galactosidase: gla.
* Stachyose => D-Galactose + Raffinose. Stachyose + H2O <=> Raffinose + D-Galactose (R03634, EC 3.2.1.22). Catalysed by alpha-galactosidase: gla.
* D-Gal alpha 1->6D-Gal alpha 1->6D-Glucose => Melibiose + D-Galactose. D-Gal alpha 1->6D-Gal alpha 1->6D-Glucose + H2O <=> D-Galactose + Melibiose (R05549, EC 3.2.1.22). Catalysed by alpha-galactosidase: gla.
* D-Glucose 1-phosphate <=> UDP-glucose. UTP + D-Glucose 1-phosphate <=> Diphosphate + UDP-glucose (R00289, EC 2.7.7.9). Catalysed by UTP--glucose-1-phosphate uridylyltransferase: ugp2b (114842036), 114866974.
* D-Glucose 1-phosphate <=> alpha-D-Glucose 6-phosphate (R00959, EC 5.4.2.2). Catalysed by phosphoglucomutase: 114844395, pgm1 (114853405); phosphoglucomutase / phosphopentomutase: pgm2 (114851966).
* 3-beta-D-Galactosyl-sn-glycerol <=> Glycerol + D-Galactose. 3-beta-D-Galactosyl-sn-glycerol + H2O <=> D-Galactose + Glycerol (R01104, EC 3.2.1.22). Catalysed by alpha-galactosidase: gla.
* Epimelibiose <=> D-Mannose + D-Galactose. Epimelibiose + H2O <=> D-Mannose + D-Galactose (R01329, EC 3.2.1.22). Catalysed by alpha-galactosidase: gla.
* Melibiitol <=> D-Sorbitol + D-Galactose. Melibiitol + H2O <=> D-Sorbitol + D-Galactose (R02926, EC 3.2.1.22). Catalysed by alpha-galactosidase: gla.

[Modules complete in this genome]
* Galactose degradation, Leloir pathway, galactose => alpha-D-glucose-1P (M00632)
* UDP-Gal biosynthesis, Gal => UDP-Gal (M00554)
